One subsystem of Photobacterium_phosphoreum_A12_bc58_testmultiplegenomes (TheMEMOLab/SalmonMicrobialGenomeAtlas_SMGA), a genome-scale metabolic model of Photobacterium phosphoreum: 117 reactions and 120 genes.

1. Demand for ATP, Cytosolic
   ATP + H2O -> ADP + H+ + phosphate  (cytosol)

2. DNA replication
   -> DNA replication  (cytosol)
   Genes: Photobacterium_phosphoreum_A12_bc58__testmultiplegenomes.RAST.CDS.3325 or ((Photobacterium_phosphoreum_A12_bc58__testmultiplegenomes.RAST.CDS.1821 or Photobacterium_phosphoreum_A12_bc58__testmultiplegenomes.RAST.CDS.1822) and (Photobacterium_phosphoreum_A12_bc58__testmultiplegenomes.RAST.CDS.3348 or Photobacterium_phosphoreum_A12_bc58__testmultiplegenomes.RAST.CDS.3347 or Photobacterium_phosphoreum_A12_bc58__testmultiplegenomes.RAST.CDS.3349) and (Photobacterium_phosphoreum_A12_bc58__testmultiplegenomes.RAST.CDS.616 or Photobacterium_phosphoreum_A12_bc58__testmultiplegenomes.RAST.CDS.617) and Photobacterium_phosphoreum_A12_bc58__testmultiplegenomes.RAST.CDS.611 and (Photobacterium_phosphoreum_A12_bc58__testmultiplegenomes.RAST.CDS.615 or Photobacterium_phosphoreum_A12_bc58__testmultiplegenomes.RAST.CDS.614) and (Photobacterium_phosphoreum_A12_bc58__testmultiplegenomes.RAST.CDS.1618 or Photobacterium_phosphoreum_A12_bc58__testmultiplegenomes.RAST.CDS.1617 or Photobacterium_phosphoreum_A12_bc58__testmultiplegenomes.RAST.CDS.1616) and (Photobacterium_phosphoreum_A12_bc58__testmultiplegenomes.RAST.CDS.289 or Photobacterium_phosphoreum_A12_bc58__testmultiplegenomes.RAST.CDS.288) and Photobacterium_phosphoreum_A12_bc58__testmultiplegenomes.RAST.CDS.3287 and Photobacterium_phosphoreum_A12_bc58__testmultiplegenomes.RAST.CDS.2875 and (Photobacterium_phosphoreum_A12_bc58__testmultiplegenomes.RAST.CDS.396 or Photobacterium_phosphoreum_A12_bc58__testmultiplegenomes.RAST.CDS.395) and Photobacterium_phosphoreum_A12_bc58__testmultiplegenomes.RAST.CDS.1802) or Photobacterium_phosphoreum_A12_bc58__testmultiplegenomes.RAST.CDS.2540 or Photobacterium_phosphoreum_A12_bc58__testmultiplegenomes.RAST.CDS.1208 or (Photobacterium_phosphoreum_A12_bc58__testmultiplegenomes.RAST.CDS.1053 or Photobacterium_phosphoreum_A12_bc58__testmultiplegenomes.RAST.CDS.1054) or Photobacterium_phosphoreum_A12_bc58__testmultiplegenomes.RAST.CDS.1005

3. Protein biosynthesis
   -> Protein biosynthesis  (cytosol)
   Genes: ((Photobacterium_phosphoreum_A12_bc58__testmultiplegenomes.RAST.CDS.1073 or Photobacterium_phosphoreum_A12_bc58__testmultiplegenomes.RAST.CDS.1150 or Photobacterium_phosphoreum_A12_bc58__testmultiplegenomes.RAST.CDS.1072) and Photobacterium_phosphoreum_A12_bc58__testmultiplegenomes.RAST.CDS.337 and Photobacterium_phosphoreum_A12_bc58__testmultiplegenomes.RAST.CDS.2023 and Photobacterium_phosphoreum_A12_bc58__testmultiplegenomes.RAST.CDS.314 and Photobacterium_phosphoreum_A12_bc58__testmultiplegenomes.RAST.CDS.3367 and Photobacterium_phosphoreum_A12_bc58__testmultiplegenomes.RAST.CDS.327 and Photobacterium_phosphoreum_A12_bc58__testmultiplegenomes.RAST.CDS.321 and (Photobacterium_phosphoreum_A12_bc58__testmultiplegenomes.RAST.CDS.38 or Photobacterium_phosphoreum_A12_bc58__testmultiplegenomes.RAST.CDS.37) and (Photobacterium_phosphoreum_A12_bc58__testmultiplegenomes.RAST.CDS.1336 or Photobacterium_phosphoreum_A12_bc58__testmultiplegenomes.RAST.CDS.3944) and Photobacterium_phosphoreum_A12_bc58__testmultiplegenomes.RAST.CDS.15 and Photobacterium_phosphoreum_A12_bc58__testmultiplegenomes.RAST.CDS.608 and Photobacterium_phosphoreum_A12_bc58__testmultiplegenomes.RAST.CDS.607 and Photobacterium_phosphoreum_A12_bc58__testmultiplegenomes.RAST.CDS.310 and Photobacterium_phosphoreum_A12_bc58__testmultiplegenomes.RAST.CDS.324 and Photobacterium_phosphoreum_A12_bc58__testmultiplegenomes.RAST.CDS.309 and (Photobacterium_phosphoreum_A12_bc58__testmultiplegenomes.RAST.CDS.1051 or Photobacterium_phosphoreum_A12_bc58__testmultiplegenomes.RAST.CDS.1052) and Photobacterium_phosphoreum_A12_bc58__testmultiplegenomes.RAST.CDS.318 and Photobacterium_phosphoreum_A12_bc58__testmultiplegenomes.RAST.CDS.225 and Photobacterium_phosphoreum_A12_bc58__testmultiplegenomes.RAST.CDS.1718 and Photobacterium_phosphoreum_A12_bc58__testmultiplegenomes.RAST.CDS.3284 and Photobacterium_phosphoreum_A12_bc58__testmultiplegenomes.RAST.CDS.813 and Photobacterium_phosphoreum_A12_bc58__testmultiplegenomes.RAST.CDS.313 and Photobacterium_phosphoreum_A12_bc58__testmultiplegenomes.RAST.CDS.316 and Photobacterium_phosphoreum_A12_bc58__testmultiplegenomes.RAST.CDS.330 and (Photobacterium_phosphoreum_A12_bc58__testmultiplegenomes.RAST.CDS.364 or Photobacterium_phosphoreum_A12_bc58__testmultiplegenomes.RAST.CDS.4106) and Photobacterium_phosphoreum_A12_bc58__testmultiplegenomes.RAST.CDS.1955 and Photobacterium_phosphoreum_A12_bc58__testmultiplegenomes.RAST.CDS.1683 and Photobacterium_phosphoreum_A12_bc58__testmultiplegenomes.RAST.CDS.814 and Photobacterium_phosphoreum_A12_bc58__testmultiplegenomes.RAST.CDS.963 and Photobacterium_phosphoreum_A12_bc58__testmultiplegenomes.RAST.CDS.904 and Photobacterium_phosphoreum_A12_bc58__testmultiplegenomes.RAST.CDS.329 and Photobacterium_phosphoreum_A12_bc58__testmultiplegenomes.RAST.CDS.2030 and Photobacterium_phosphoreum_A12_bc58__testmultiplegenomes.RAST.CDS.4515 and Photobacterium_phosphoreum_A12_bc58__testmultiplegenomes.RAST.CDS.331 and Photobacterium_phosphoreum_A12_bc58__testmultiplegenomes.RAST.CDS.962 and Photobacterium_phosphoreum_A12_bc58__testmultiplegenomes.RAST.CDS.1007 and Photobacterium_phosphoreum_A12_bc58__testmultiplegenomes.RAST.CDS.315 and Photobacterium_phosphoreum_A12_bc58__testmultiplegenomes.RAST.CDS.311 and Photobacterium_phosphoreum_A12_bc58__testmultiplegenomes.RAST.CDS.1446 and Photobacterium_phosphoreum_A12_bc58__testmultiplegenomes.RAST.CDS.1740 and Photobacterium_phosphoreum_A12_bc58__testmultiplegenomes.RAST.CDS.336 and Photobacterium_phosphoreum_A12_bc58__testmultiplegenomes.RAST.CDS.18 and Photobacterium_phosphoreum_A12_bc58__testmultiplegenomes.RAST.CDS.394 and Photobacterium_phosphoreum_A12_bc58__testmultiplegenomes.RAST.CDS.450 and Photobacterium_phosphoreum_A12_bc58__testmultiplegenomes.RAST.CDS.675 and Photobacterium_phosphoreum_A12_bc58__testmultiplegenomes.RAST.CDS.308 and Photobacterium_phosphoreum_A12_bc58__testmultiplegenomes.RAST.CDS.323 and Photobacterium_phosphoreum_A12_bc58__testmultiplegenomes.RAST.CDS.903 and Photobacterium_phosphoreum_A12_bc58__testmultiplegenomes.RAST.CDS.322 and (Photobacterium_phosphoreum_A12_bc58__testmultiplegenomes.RAST.CDS.2903 or Photobacterium_phosphoreum_A12_bc58__testmultiplegenomes.RAST.CDS.2904) and Photobacterium_phosphoreum_A12_bc58__testmultiplegenomes.RAST.CDS.2886 and Photobacterium_phosphoreum_A12_bc58__testmultiplegenomes.RAST.CDS.317 and (Photobacterium_phosphoreum_A12_bc58__testmultiplegenomes.RAST.CDS.1170 or Photobacterium_phosphoreum_A12_bc58__testmultiplegenomes.RAST.CDS.1171 or Photobacterium_phosphoreum_A12_bc58__testmultiplegenomes.RAST.CDS.1172) and Photobacterium_phosphoreum_A12_bc58__testmultiplegenomes.RAST.CDS.2922 and Photobacterium_phosphoreum_A12_bc58__testmultiplegenomes.RAST.CDS.1166 and Photobacterium_phosphoreum_A12_bc58__testmultiplegenomes.RAST.CDS.325 and Photobacterium_phosphoreum_A12_bc58__testmultiplegenomes.RAST.CDS.333 and Photobacterium_phosphoreum_A12_bc58__testmultiplegenomes.RAST.CDS.328 and Photobacterium_phosphoreum_A12_bc58__testmultiplegenomes.RAST.CDS.1198 and Photobacterium_phosphoreum_A12_bc58__testmultiplegenomes.RAST.CDS.319 and Photobacterium_phosphoreum_A12_bc58__testmultiplegenomes.RAST.CDS.320 and Photobacterium_phosphoreum_A12_bc58__testmultiplegenomes.RAST.CDS.901 and Photobacterium_phosphoreum_A12_bc58__testmultiplegenomes.RAST.CDS.326 and Photobacterium_phosphoreum_A12_bc58__testmultiplegenomes.RAST.CDS.306 and Photobacterium_phosphoreum_A12_bc58__testmultiplegenomes.RAST.CDS.226 and Photobacterium_phosphoreum_A12_bc58__testmultiplegenomes.RAST.CDS.451 and Photobacterium_phosphoreum_A12_bc58__testmultiplegenomes.RAST.CDS.332 and Photobacterium_phosphoreum_A12_bc58__testmultiplegenomes.RAST.CDS.2025 and (Photobacterium_phosphoreum_A12_bc58__testmultiplegenomes.RAST.CDS.2032 or Photobacterium_phosphoreum_A12_bc58__testmultiplegenomes.RAST.CDS.2031) and Photobacterium_phosphoreum_A12_bc58__testmultiplegenomes.RAST.CDS.2026 and Photobacterium_phosphoreum_A12_bc58__testmultiplegenomes.RAST.CDS.623) or Photobacterium_phosphoreum_A12_bc58__testmultiplegenomes.RAST.CDS.3344 or Photobacterium_phosphoreum_A12_bc58__testmultiplegenomes.RAST.CDS.2537 or Photobacterium_phosphoreum_A12_bc58__testmultiplegenomes.RAST.CDS.812 or Photobacterium_phosphoreum_A12_bc58__testmultiplegenomes.RAST.CDS.815

4. RNA transcription
   -> RNA transcription  (cytosol)
   Genes: (Photobacterium_phosphoreum_A12_bc58__testmultiplegenomes.RAST.CDS.817 or Photobacterium_phosphoreum_A12_bc58__testmultiplegenomes.RAST.CDS.816 or Photobacterium_phosphoreum_A12_bc58__testmultiplegenomes.RAST.CDS.818) and Photobacterium_phosphoreum_A12_bc58__testmultiplegenomes.RAST.CDS.65 and Photobacterium_phosphoreum_A12_bc58__testmultiplegenomes.RAST.CDS.307 and Photobacterium_phosphoreum_A12_bc58__testmultiplegenomes.RAST.CDS.3102 and Photobacterium_phosphoreum_A12_bc58__testmultiplegenomes.RAST.CDS.1004 and Photobacterium_phosphoreum_A12_bc58__testmultiplegenomes.RAST.CDS.624 and Photobacterium_phosphoreum_A12_bc58__testmultiplegenomes.RAST.CDS.1194 and (Photobacterium_phosphoreum_A12_bc58__testmultiplegenomes.RAST.CDS.817 or Photobacterium_phosphoreum_A12_bc58__testmultiplegenomes.RAST.CDS.816 or Photobacterium_phosphoreum_A12_bc58__testmultiplegenomes.RAST.CDS.818)

Boundary reactions, cytosol, leaves the system: 5-deoxyribose; KDO(2)-lipid IV(A) with laurate.

Boundary reactions, cytosol, both ways: 4,5-dihydroxy-2,3-pentanedione; Produced biomass.

Boundary reactions, extracellular space, both ways: 1,5-Diaminopentane; 4-Aminobutanoate; 4-hydroxybenzoate; Acetate; Acetaldehyde; N-acetyl-D-glucosamine; Adenosylcobalamin; 2-Oxoglutarate; D-alanine; L-alanine; D-Alanyl-D-alanine; L-arabinose; Arbutin; L-arginine; L-aspartate; Biotin; calcium(2+); Cob(I)alamin; Cadmium; cellobiose; L-cysteinylglycine; Choline; N,N-diacetylchitobiose; Citrate; Chloride; Carbon dioxide; Co2+; Cu2+; Deoxycytidine; Ethanol; Fe2+; Fe3+; Formate; D-Fructose; L-Fucose 1-phosphate; Fumarate; D-Glucose 6-phosphate; D-Galactose; galactitol; D-Glucosamine; glycolaldehyde; D-glucose; L-glutamate; glycine betaine; Glycerol; Glycerol 3-phosphate; Gly-Cys; proton; Water; Hexadecanoate (n-C16:0); Hg2+; Hypoxanthine; L-isoleucine; potassium; D-lactate; L-lactate; L-leucine; L-lysine; L-malate; Maltose; Maltohexaose; maltotriose; D-Mannose; D-Mannose 6-phosphate; Melibiose; D-Methionine; L-methionine; L-methionine-R-sulfoxide; L-Methionine Sulfoxide; magnesium; Mn2+; D-Mannitol; Sodium; Ammonium; nickel; NMN; O2; octadecanoate (n-C18:0); Ornithine; oxalate(2-); Lead; L-phenylalanine; Protoheme; hydrogenphosphate; (R)-Pantothenate; Diphosphate; Phenylpropanoate; L-proline; Putrescine; D-ribose; Riboflavin; Salicin; D-glucitol; L-serine; Siroheme; sulfate; Spermidine; Succinate; Sucrose; Thiamin; Trehalose; L-tryptophan; tetradecanoate (n-C14:0); L-tyrosine; uracil; L-valine; Xanthine; aldehydo-D-xylose; Zinc.

Genes: Photobacterium_phosphoreum_A12_bc58__testmultiplegenomes.RAST.CDS.3325, Photobacterium_phosphoreum_A12_bc58__testmultiplegenomes.RAST.CDS.1821, Photobacterium_phosphoreum_A12_bc58__testmultiplegenomes.RAST.CDS.1822, Photobacterium_phosphoreum_A12_bc58__testmultiplegenomes.RAST.CDS.3348, Photobacterium_phosphoreum_A12_bc58__testmultiplegenomes.RAST.CDS.3347, Photobacterium_phosphoreum_A12_bc58__testmultiplegenomes.RAST.CDS.3349, Photobacterium_phosphoreum_A12_bc58__testmultiplegenomes.RAST.CDS.616, Photobacterium_phosphoreum_A12_bc58__testmultiplegenomes.RAST.CDS.617, Photobacterium_phosphoreum_A12_bc58__testmultiplegenomes.RAST.CDS.611, Photobacterium_phosphoreum_A12_bc58__testmultiplegenomes.RAST.CDS.615, Photobacterium_phosphoreum_A12_bc58__testmultiplegenomes.RAST.CDS.614, Photobacterium_phosphoreum_A12_bc58__testmultiplegenomes.RAST.CDS.1618, Photobacterium_phosphoreum_A12_bc58__testmultiplegenomes.RAST.CDS.1617, Photobacterium_phosphoreum_A12_bc58__testmultiplegenomes.RAST.CDS.1616, Photobacterium_phosphoreum_A12_bc58__testmultiplegenomes.RAST.CDS.289, Photobacterium_phosphoreum_A12_bc58__testmultiplegenomes.RAST.CDS.288, Photobacterium_phosphoreum_A12_bc58__testmultiplegenomes.RAST.CDS.3287, Photobacterium_phosphoreum_A12_bc58__testmultiplegenomes.RAST.CDS.2875, Photobacterium_phosphoreum_A12_bc58__testmultiplegenomes.RAST.CDS.396, Photobacterium_phosphoreum_A12_bc58__testmultiplegenomes.RAST.CDS.395, Photobacterium_phosphoreum_A12_bc58__testmultiplegenomes.RAST.CDS.1802, Photobacterium_phosphoreum_A12_bc58__testmultiplegenomes.RAST.CDS.2540, Photobacterium_phosphoreum_A12_bc58__testmultiplegenomes.RAST.CDS.1208, Photobacterium_phosphoreum_A12_bc58__testmultiplegenomes.RAST.CDS.1053, Photobacterium_phosphoreum_A12_bc58__testmultiplegenomes.RAST.CDS.1054, Photobacterium_phosphoreum_A12_bc58__testmultiplegenomes.RAST.CDS.1005, Photobacterium_phosphoreum_A12_bc58__testmultiplegenomes.RAST.CDS.1073, Photobacterium_phosphoreum_A12_bc58__testmultiplegenomes.RAST.CDS.1150, Photobacterium_phosphoreum_A12_bc58__testmultiplegenomes.RAST.CDS.1072, Photobacterium_phosphoreum_A12_bc58__testmultiplegenomes.RAST.CDS.337, Photobacterium_phosphoreum_A12_bc58__testmultiplegenomes.RAST.CDS.2023, Photobacterium_phosphoreum_A12_bc58__testmultiplegenomes.RAST.CDS.314, Photobacterium_phosphoreum_A12_bc58__testmultiplegenomes.RAST.CDS.3367, Photobacterium_phosphoreum_A12_bc58__testmultiplegenomes.RAST.CDS.327, Photobacterium_phosphoreum_A12_bc58__testmultiplegenomes.RAST.CDS.321, Photobacterium_phosphoreum_A12_bc58__testmultiplegenomes.RAST.CDS.38, Photobacterium_phosphoreum_A12_bc58__testmultiplegenomes.RAST.CDS.37, Photobacterium_phosphoreum_A12_bc58__testmultiplegenomes.RAST.CDS.1336, Photobacterium_phosphoreum_A12_bc58__testmultiplegenomes.RAST.CDS.3944, Photobacterium_phosphoreum_A12_bc58__testmultiplegenomes.RAST.CDS.15, Photobacterium_phosphoreum_A12_bc58__testmultiplegenomes.RAST.CDS.608, Photobacterium_phosphoreum_A12_bc58__testmultiplegenomes.RAST.CDS.607, Photobacterium_phosphoreum_A12_bc58__testmultiplegenomes.RAST.CDS.310, Photobacterium_phosphoreum_A12_bc58__testmultiplegenomes.RAST.CDS.324, Photobacterium_phosphoreum_A12_bc58__testmultiplegenomes.RAST.CDS.309, Photobacterium_phosphoreum_A12_bc58__testmultiplegenomes.RAST.CDS.1051, Photobacterium_phosphoreum_A12_bc58__testmultiplegenomes.RAST.CDS.1052, Photobacterium_phosphoreum_A12_bc58__testmultiplegenomes.RAST.CDS.318, Photobacterium_phosphoreum_A12_bc58__testmultiplegenomes.RAST.CDS.225, Photobacterium_phosphoreum_A12_bc58__testmultiplegenomes.RAST.CDS.1718, Photobacterium_phosphoreum_A12_bc58__testmultiplegenomes.RAST.CDS.3284, Photobacterium_phosphoreum_A12_bc58__testmultiplegenomes.RAST.CDS.813, Photobacterium_phosphoreum_A12_bc58__testmultiplegenomes.RAST.CDS.313, Photobacterium_phosphoreum_A12_bc58__testmultiplegenomes.RAST.CDS.316, Photobacterium_phosphoreum_A12_bc58__testmultiplegenomes.RAST.CDS.330, Photobacterium_phosphoreum_A12_bc58__testmultiplegenomes.RAST.CDS.364, Photobacterium_phosphoreum_A12_bc58__testmultiplegenomes.RAST.CDS.4106, Photobacterium_phosphoreum_A12_bc58__testmultiplegenomes.RAST.CDS.1955, Photobacterium_phosphoreum_A12_bc58__testmultiplegenomes.RAST.CDS.1683, Photobacterium_phosphoreum_A12_bc58__testmultiplegenomes.RAST.CDS.814, Photobacterium_phosphoreum_A12_bc58__testmultiplegenomes.RAST.CDS.963, Photobacterium_phosphoreum_A12_bc58__testmultiplegenomes.RAST.CDS.904, Photobacterium_phosphoreum_A12_bc58__testmultiplegenomes.RAST.CDS.329, Photobacterium_phosphoreum_A12_bc58__testmultiplegenomes.RAST.CDS.2030, Photobacterium_phosphoreum_A12_bc58__testmultiplegenomes.RAST.CDS.4515, Photobacterium_phosphoreum_A12_bc58__testmultiplegenomes.RAST.CDS.331, Photobacterium_phosphoreum_A12_bc58__testmultiplegenomes.RAST.CDS.962, Photobacterium_phosphoreum_A12_bc58__testmultiplegenomes.RAST.CDS.1007, Photobacterium_phosphoreum_A12_bc58__testmultiplegenomes.RAST.CDS.315, Photobacterium_phosphoreum_A12_bc58__testmultiplegenomes.RAST.CDS.311, Photobacterium_phosphoreum_A12_bc58__testmultiplegenomes.RAST.CDS.1446, Photobacterium_phosphoreum_A12_bc58__testmultiplegenomes.RAST.CDS.1740, Photobacterium_phosphoreum_A12_bc58__testmultiplegenomes.RAST.CDS.336, Photobacterium_phosphoreum_A12_bc58__testmultiplegenomes.RAST.CDS.18, Photobacterium_phosphoreum_A12_bc58__testmultiplegenomes.RAST.CDS.394, Photobacterium_phosphoreum_A12_bc58__testmultiplegenomes.RAST.CDS.450, Photobacterium_phosphoreum_A12_bc58__testmultiplegenomes.RAST.CDS.675, Photobacterium_phosphoreum_A12_bc58__testmultiplegenomes.RAST.CDS.308, Photobacterium_phosphoreum_A12_bc58__testmultiplegenomes.RAST.CDS.323, Photobacterium_phosphoreum_A12_bc58__testmultiplegenomes.RAST.CDS.903, Photobacterium_phosphoreum_A12_bc58__testmultiplegenomes.RAST.CDS.322, Photobacterium_phosphoreum_A12_bc58__testmultiplegenomes.RAST.CDS.2903, Photobacterium_phosphoreum_A12_bc58__testmultiplegenomes.RAST.CDS.2904, Photobacterium_phosphoreum_A12_bc58__testmultiplegenomes.RAST.CDS.2886, Photobacterium_phosphoreum_A12_bc58__testmultiplegenomes.RAST.CDS.317, Photobacterium_phosphoreum_A12_bc58__testmultiplegenomes.RAST.CDS.1170, Photobacterium_phosphoreum_A12_bc58__testmultiplegenomes.RAST.CDS.1171, Photobacterium_phosphoreum_A12_bc58__testmultiplegenomes.RAST.CDS.1172, Photobacterium_phosphoreum_A12_bc58__testmultiplegenomes.RAST.CDS.2922, Photobacterium_phosphoreum_A12_bc58__testmultiplegenomes.RAST.CDS.1166, Photobacterium_phosphoreum_A12_bc58__testmultiplegenomes.RAST.CDS.325, Photobacterium_phosphoreum_A12_bc58__testmultiplegenomes.RAST.CDS.333, Photobacterium_phosphoreum_A12_bc58__testmultiplegenomes.RAST.CDS.328, Photobacterium_phosphoreum_A12_bc58__testmultiplegenomes.RAST.CDS.1198, Photobacterium_phosphoreum_A12_bc58__testmultiplegenomes.RAST.CDS.319, Photobacterium_phosphoreum_A12_bc58__testmultiplegenomes.RAST.CDS.320, Photobacterium_phosphoreum_A12_bc58__testmultiplegenomes.RAST.CDS.901, Photobacterium_phosphoreum_A12_bc58__testmultiplegenomes.RAST.CDS.326, Photobacterium_phosphoreum_A12_bc58__testmultiplegenomes.RAST.CDS.306, Photobacterium_phosphoreum_A12_bc58__testmultiplegenomes.RAST.CDS.226, Photobacterium_phosphoreum_A12_bc58__testmultiplegenomes.RAST.CDS.451, Photobacterium_phosphoreum_A12_bc58__testmultiplegenomes.RAST.CDS.332, Photobacterium_phosphoreum_A12_bc58__testmultiplegenomes.RAST.CDS.2025, Photobacterium_phosphoreum_A12_bc58__testmultiplegenomes.RAST.CDS.2032, Photobacterium_phosphoreum_A12_bc58__testmultiplegenomes.RAST.CDS.2031, Photobacterium_phosphoreum_A12_bc58__testmultiplegenomes.RAST.CDS.2026, Photobacterium_phosphoreum_A12_bc58__testmultiplegenomes.RAST.CDS.623, Photobacterium_phosphoreum_A12_bc58__testmultiplegenomes.RAST.CDS.3344, Photobacterium_phosphoreum_A12_bc58__testmultiplegenomes.RAST.CDS.2537, Photobacterium_phosphoreum_A12_bc58__testmultiplegenomes.RAST.CDS.812, Photobacterium_phosphoreum_A12_bc58__testmultiplegenomes.RAST.CDS.815, Photobacterium_phosphoreum_A12_bc58__testmultiplegenomes.RAST.CDS.817, Photobacterium_phosphoreum_A12_bc58__testmultiplegenomes.RAST.CDS.816, Photobacterium_phosphoreum_A12_bc58__testmultiplegenomes.RAST.CDS.818, Photobacterium_phosphoreum_A12_bc58__testmultiplegenomes.RAST.CDS.65, Photobacterium_phosphoreum_A12_bc58__testmultiplegenomes.RAST.CDS.307, Photobacterium_phosphoreum_A12_bc58__testmultiplegenomes.RAST.CDS.3102, Photobacterium_phosphoreum_A12_bc58__testmultiplegenomes.RAST.CDS.1004, Photobacterium_phosphoreum_A12_bc58__testmultiplegenomes.RAST.CDS.624, Photobacterium_phosphoreum_A12_bc58__testmultiplegenomes.RAST.CDS.1194

Subsystem: Exchange/demand reaction